A KEGG organism pathway
Organism: Candidatus Koribacter versatilis (Prokaryotes > Bacteria > Acidobacteriota > Korobacter)
Genes are placed on KEGG's reference pathway by orthology. The organism may not use every step.

[Reactions]
- (3S,6R)-6-Isopropenyl-3-methyl-2-oxo-oxepanone => (5R)-6-Hydroxy-5-isopropenyl-2-methylhexanoate. (3S,6R)-6-Isopropenyl-3-methyl-2-oxo-oxepanone + H2O <=> (5R)-6-Hydroxy-5-isopropenyl-2-methylhexanoate (R06391, EC 3.1.1.83). Catalysed by epsilon-lactone hydrolase: Acid345_0348, Acid345_0489.
- (4R,7R)-4-Isopropenyl-7-methyl-2-oxo-oxepanone => (3R)-6-Hydroxy-3-isopropenyl-heptanoate. (4R,7R)-4-Isopropenyl-7-methyl-2-oxo-oxepanone + H2O <=> (3R)-6-Hydroxy-3-isopropenyl-heptanoate (R06390, EC 3.1.1.83). Catalysed by epsilon-lactone hydrolase: Acid345_0348, Acid345_0489.
- (3S,6S)-6-Isopropenyl-3-methyl-2-oxo-oxepanone => (5S)-6-Hydroxy-5-isopropenyl-2-methylhexanoate. (3S,6S)-6-Isopropenyl-3-methyl-2-oxo-oxepanone + H2O <=> (5S)-6-Hydroxy-5-isopropenyl-2-methylhexanoate (R06393, EC 3.1.1.83). Catalysed by epsilon-lactone hydrolase: Acid345_0348, Acid345_0489.
- (4S,7R)-4-Isopropenyl-7-methyl-2-oxo-oxepanone => (3S)-6-Hydroxy-3-isopropenyl-heptanoate. (4S,7R)-4-Isopropenyl-7-methyl-2-oxo-oxepanone + H2O <=> (3S)-6-Hydroxy-3-isopropenyl-heptanoate (R06392, EC 3.1.1.83). Catalysed by epsilon-lactone hydrolase: Acid345_0348, Acid345_0489.

The pathway described above: Limonene and pinene degradation - Candidatus Koribacter versatilis
KEGG pathway aba00903
Class: Metabolism > Metabolism of terpenoids and polyketides
